EMBL GEMs Lysobacter capsici 55: genome-scale metabolic model of Lysobacter capsici 55
Built automatically with CarveMe from the RefSeq genome (Machado et al. 2018, PMID 30192979).

The model has 1657 reactions, 1207 metabolites and 779 genes. Metabolites by compartment: cytosol 840, periplasm 212, extracellular space 155.
The model file names no subsystems; reactions are grouped by the subsystem or pathway that their identifiers have in BiGG, VMH, KEGG or MetaCyc, so a group may be only a fragment of its pathway.

Subsystems (reactions, genes):
- Glycerophospholipid metabolism: 165, 21
- Exchange and demand reactions: 156, 0
- Cofactor and Prosthetic Group Biosynthesis: 135, 122
- Transport, Inner Membrane: 126, 40
- Cell Envelope Biosynthesis: 109, 45
- Nucleotide Salvage Pathway: 85, 55
- Transport, Outer Membrane Porin: 68, 4
- Alternate Carbon Metabolism: 65, 64
- Membrane Lipid Metabolism: 55, 30
- Transport: 48, 30
- Transport, extracellular: 38, 19
- Arginine and proline metabolism: 37, 26
- Inorganic Ion Transport and Metabolism: 34, 32
- Transport, Outer Membrane: 26, 14
- Murein Recycling: 25, 22
- Lipopolysaccharide Biosynthesis / Recycling: 23, 16
- Valine, leucine, and isoleucine metabolism: 21, 14
- Purine and Pyrimidine Biosynthesis: 21, 24
- Oxidative Phosphorylation: 20, 39
- Reactions with no subsystem: 19, 12
- Glycolysis / Gluconeogenesis: 19, 23
- Tyrosine, Tryptophan, and Phenylalanine Metabolism: 19, 21
- Lysine metabolism: 16, 9
- Histidine metabolism: 16, 15
- Methionine Metabolism: 14, 12
- Citric Acid Cycle: 13, 15
- Threonine and Lysine Metabolism: 12, 14
- Pentose phosphate pathway: 12, 13
- Murein Biosynthesis: 12, 8
- Cysteine Metabolism: 11, 18
- Folate Metabolism: 11, 9
- PHAs Metabolism: 10, 1
- Pyruvate metabolism: 9, 9
- Glycine and Serine Metabolism: 9, 10
- Anaplerotic Reactions: 7, 7
- Aromatic Compounds Degradation, B Ketoadipate pathway: 6, 8
- 4 hydroxyphenylacetate catabolism: 6, 4
- Lipids: 6, 3
- Nitrogen metabolism: 6, 5
- Alanine and Aspartate Metabolism: 6, 10
- Amino acids and related molecules: 6, 4
- Mannan Metabolism: 6, 2
- NAD Metabolism: 6, 4
- Tyrosine metabolism: 5, 4
- Methylglyoxal Metabolism: 5, 10
- Aromatic Compound degradation: 5, 2
- Glutamate metabolism: 5, 6
- Valine, leucine and isoleucine degradation: 4, 3
- Central Metabolism: 4, 8
- Galactose metabolism: 4, 1
- Vitamins and Cofactor Biosynthesis: 4, 2
- Carbohydrates and related molecules: 4, 3
- Glycolysis: 3, 3
- Aromatic Acid Breakdown: 3, 2
- Fatty Acid Degradation: 3, 4
- Butanoate metabolism: 3, 3
- Amino Acid Metabolism: 3, 2
- Folate biosynthesis: 3, 2
- Fatty acid activation: 3, 2
- Glycine, serine, alanine, and threonine metabolism: 3, 3
- Nucleotide Metabolism: 2, 2
- Nucleotides: 2, 3
- Purine synthesis: 2, 1
- TCA cycle: 2, 2
- Redox Metabolism: 2, 2
- Alternate Carbon and Nitrogen source, Amines and Polyamines Metabolism: 2, 1
- Other Amino Acid Metabolism: 2, 2
- cyanophycin metabolism: 2, 2
- Glycine, serine and threonine metabolism: 2, 1
- Membrane bioenergetics: 2, 1
- Pyrimidine metabolism: 2, 2
- Fatty Acid Metabolism: 2, 2
- Purine metabolism: 2, 0
- Riboflavin metabolism: 2, 2
- Glyoxylate Metabolism: 2, 2
- Terpenoid backbone biosynthesis: 2, 2
- Starch and sucrose metabolism: 2, 2
- Mannitol Metabolism: 2, 0
- Biomass and maintenance functions: 2, 4
- Gluconeogenesis: 2, 4
- Respiration: 2, 2
- Benzoate degradation: 1, 1
- Vitamins & Cofactor Biosynthesis: 1, 1
- Coenzymes and prosthetic groups: 1, 1
- IMP Biosynthesis: 1, 2
- Stickland Reaction: 1, 0
- Glycerolipid metabolism: 1, 1
- Ubiquinone Biosynthesis: 1, 1
- Urea cycle/amino group metabolism: 1, 1
- Cellulose Metabolism: 1, 0
- Secondary transporters: 1, 0
- UTP/CTP de novo Synthesis: 1, 0
- Methane metabolism: 1, 2
- Glyoxylate and dicarboxylate metabolism: 1, 1
- Glutathione metabolism: 1, 2
- Citrate cycle (TCA cycle): 1, 1
- Anaplerotic Pathway: 1, 0
- Laminarine Metabolism: 1, 1
- Fructose and mannose metabolism: 1, 1
- Polyprenyl Metabolism: 1, 1
- 1 2 Propanediol Catabolism: 1, 1
- Inositol Metabolism: 1, 1
- Propanoate metabolism: 1, 2
- Respiratory chain: 1, 1
- Other: 1, 0
- Photorespiration/Glyoxylate Degredation: 1, 1
- Putative Transporters: 1, 1
- Calvin cycle/Pentose phosphate pathway: 1, 1
- Vitamin B6 metabolism: 1, 2
- Pyridoxine Metabolism: 1, 1
- Alternate Carbon source: 1, 0
- Carbon fixation: 1, 0
- Cofactor Metabolism: 1, 0
- Phosphate and sulfur: 1, 1
- Cofactor and Prosthetic Group Metabolism: 1, 4
- Tryptophan metabolism: 1, 1
- Aminosugar metabolism: 1, 1
- Nucleotides and nucleic acids: 1, 0

Biomass reaction Biomass reaction: 0.000215957 10-Formyltetrahydrofolate + 0.497466 L-Alanine + 0.000215957 S-Adenosyl-L-methionine + 0.286451 L-Arginine + 0.233442 L-Asparagine + 0.233442 L-Aspartate + 52.4155 ATP + 0.00504062 Calcium + 0.00504062 Chloride + 0.000557809 Coenzyme A + 9.68419e-05 Co2+ + 0.129292 CTP + 0.000686609 Cu2+ + 0.0886878 L-Cysteine + 0.0253397 DATP + 0.0261638 DCTP + 0.0261638 DGTP + 0.0253397 DTTP + 0.000215957 Flavin adenine dinucleotide oxidized + 0.00650293 Fe2+ + 0.00756142 Fe3+ + 0.254849 L-Glutamine + 0.254849 L-Glutamate + 0.59329 Glycine + 0.208303 GTP + 47.0666 H2O + 0.0917461 L-Histidine + 0.281354 L-Isoleucine + 0.189029 Potassium + 0.436303 L-Leucine + 0.332324 L-Lysine + 0.148832 L-Methionine + 0.00840103 Magnesium + 0.000215957 5,10-Methylenetetrahydrofolate + 0.000669178 Mn2+ + 9.68419e-05 Menaquinol 8 + 0.00177318 Nicotinamide adenine dinucleotide + 0.000432883 Nicotinamide adenine dinucleotide phosphate + 0.179414 L-Phenylalanine + 0.214074 L-Proline + 0.000215957 Pyridoxal 5'-phosphate + 0.000215957 Riboflavin + 0.208977 L-Serine + 0.004201 Sulfate + 0.000215957 5,6,7,8-Tetrahydrofolate + 0.000215957 Thiamine diphosphate + 0.245675 L-Threonine + 0.0550478 L-Tryptophan + 0.133541 L-Tyrosine + 0.0968419 Undecaprenyl-diphospho-N-acetylmuramoyl-(N-acetylglucosamine)-L-ala-D-glu-meso-2,6-diaminopimeloyl-D-ala-D-ala + 0.139553 UTP + 0.409798 L-Valine + 0.000330231 Zinc => 52.2462 ADP + 52.2462 H+ + 52.242 Phosphate + 0.749462 Diphosphate